A KEGG organism pathway
Organism: Bartonella schoenbuchensis (Prokaryotes > Bacteria > Alphaproteobacteria > Bartonella)
Genes are placed on KEGG's reference pathway by orthology. The organism may not use every step.
Only part of this genome's gene assignments is listed here.

## Reaction sequence 1 (genes listed for only part of it)
1. Acetyl-CoA + Oxaloacetate <=> Citrate. Citrate + CoA <=> Acetyl-CoA + H2O + Oxaloacetate (R00351, EC 2.3.3.1). Catalysed by citrate synthase: gltA (AAJP84_02675).
2. Citrate <=> cis-Aconitate. Citrate <=> cis-Aconitate + H2O (R01325, EC 4.2.1.3). Catalysed by aconitate hydratase A / 2-methylisocitrate dehydratase: acnA (AAJP84_04745).
3. cis-Aconitate <=> Isocitrate. Isocitrate <=> cis-Aconitate + H2O (R01900, EC 4.2.1.3). Catalysed by aconitate hydratase A / 2-methylisocitrate dehydratase: acnA.
4. Isocitrate => Glyoxylate. Reaction R00479.
5. Acetyl-CoA + Glyoxylate => (S)-Malate. Reaction R00472 or R00473 then R10612.
6. (S)-Malate <=> Oxaloacetate. (S)-Malate + NAD+ <=> Oxaloacetate + NADH + H+ (R00342, EC 1.1.1.37). Catalysed by malate dehydrogenase: mdh (AAJP84_05310).

## Further reactions
Glycine => L-Serine. 5,10-Methylenetetrahydrofolate + Glycine + H2O <=> Tetrahydrofolate + L-Serine (R00945, EC 2.1.2.1). Catalysed by glycine hydroxymethyltransferase: glyA (AAJP84_02395).
Glycine => Ammonia. Glycine + Tetrahydrofolate + NAD+ <=> 5,10-Methylenetetrahydrofolate + Ammonia + CO2 + NADH + H+ (R01221, EC 1.4.1.27). Catalysed by glycine cleavage system P protein (glycine dehydrogenase): gcvP (AAJP84_07165); dihydrolipoyl dehydrogenase: lpdA (AAJP84_02965), lpdA (AAJP84_05335); glycine cleavage system T protein (aminomethyltransferase): gcvT (AAJP84_07155); glycine cleavage system H protein: gcvH (AAJP84_07160).

This pathway is Glyoxylate and dicarboxylate metabolism - Bartonella schoenbuchensis.
KEGG pathway bsch00630
Class: Metabolism > Carbohydrate metabolism

## Modules complete in this genome
Glycine cleavage system (M00621)
